Pathway: HIF-1 signaling pathway - Nomascus leucogenys (northern white-cheeked gibbon)
KEGG pathway nle04066
Organism: Nomascus leucogenys (northern white-cheeked gibbon) (Eukaryotes > Animals > Mammals > Primates)
The steps and any description are KEGG's general ones. This genome's genes are matched to them by orthology.
Class: Environmental Information Processing > Signal transduction

Hypoxia-inducible factor 1 (HIF-1) is a transcription factor that functions as a master regulator of oxygen homeostasis. It consists of two subunits: an inducibly-expressed HIF-1alpha subunit and a constitutively-expressed HIF-1beta subunit. Under normoxia, HIF-1 alpha undergoes hydroxylation at specific prolyl residues which leads to an immediate ubiquitination and subsequent proteasomal degradation of the subunit. In contrast, under hypoxia, HIF-1 alpha subunit becomes stable and interacts with coactivators such as p300/CBP to modulate its transcriptional activity. Eventually, HIF-1 acts as a master regulator of numerous hypoxia-inducible genes under hypoxic conditions. The target genes of HIF-1 encode proteins that increase O2 delivery and mediate adaptive responses to O2 deprivation. Despite its name, HIF-1 is induced not only in response to reduced oxygen availability but also by other stimulants, such as nitric oxide, or various growth factors.

Interactions and regulation (reference wiring, genes placed by orthology)
* Key: -> activation, -| inhibition, => induced expression, =| repressed expression, --- binding, -+- dissociation, ..> indirect effect, -/- lost interaction, ... state change.
* IL6 -> IL6R
* IL6R -> STAT3 (indirect effect)
* STAT3 => HIF1A
* IFNG -> IFNGR1/IFNGR2
* IFNGR1/IFNGR2 -> RELA/NFKB1 (indirect effect)
* RELA/NFKB1 => HIF1A
* INS/EGF/IGF1 -> INSR group (INSR, EGFR, IGF1R, ERBB2)
* INSR group -> MAP2K1/MAP2K2; PIK3CA group (PIK3CA, PIK3CD, PIK3CB, PIK3R1, PIK3R3, PIK3R2) (indirect effect)
* MAP2K1/MAP2K2 -> MAPK1/MAPK3
* MAPK1/MAPK3 -> MKNK2/MKNK1
* MAPK1/MAPK3 -| EIF4EBP1
* MKNK2/MKNK1 -> EIF4E1B/EIF4E2/EIF4E
* EIF4EBP1 -| EIF4E1B/EIF4E2/EIF4E
* PIK3CA group -> AKT3/AKT2/AKT1
* AKT3/AKT2/AKT1 -> MTOR (indirect effect)
* MTOR -> RPS6KB2/RPS6KB1
* MTOR -| EIF4EBP1
* RPS6KB2/RPS6KB1 -> RPS6/100600765 [RP-S6e]
* Lipopolysaccharide -> TLR4
* TLR4 -> RELA/NFKB1 (indirect effect)
* the complex of VHL + RBX1 + ELOB/100604447 [ELOB] + ELOC/100581166 [ELOC] -| HIF1A (ubiquitination)
* Nitric oxide -| EGLN3/EGLN1/EGLN2
* EGLN3/EGLN1/EGLN2 -> HIF1A
* Oxygen -> EGLN3/EGLN1/EGLN2
* Fe2+ -> EGLN3/EGLN1/EGLN2
* the complex of ARNT + EP300/CREBBP + HIF1A => TIMP1; LTBR; EPO; TF; TFRC group (TFRC, 100605411 [TFRC], 115833935 [TFRC], 115833954 [TFRC]); VEGFA; FLT1; EGF; SERPINE1; ANGPT1/ANGPT2/ANGPT4; TEK; EDN1; NOS2; NOS3; HMOX1; NPPA; SLC2A1; PDK1; HK3 group (HK3, HK1, HK2, HKDC1); PFKM group (PFKM, PFKP, PFKL, 100582114 [pfkA]); GAPDH/115832285 [GAPDH]; ALDOB/ALDOC/ALDOA; PGK2/PGK1; PFKFB3; LDHAL6B group (LDHAL6B, LDHB, LDHC, LDHAL6A, 100586354 [LDH], 100579290 [LDH], 100604698 [LDH]); BCL2; CDKN1A/CDKN1B; ENO3 group (ENO3, ENO1, ENO2, 100593778 [ENO1_2_3])
* Ascorbate -> EGLN3/EGLN1/EGLN2
* 2-Oxoglutarate -> EGLN3/EGLN1/EGLN2
* CYBB -> Superoxide
* Superoxide -> PLCG1/PLCG2
* PLCG1/PLCG2 -> Diacylglycerol; D-myo-Inositol 1,4,5-trisphosphate
* Diacylglycerol -> PRKCA/PRKCB/PRKCG
* PRKCA/PRKCB/PRKCG -> MTOR
* PRKCA/PRKCB/PRKCG -| EGLN3/EGLN1/EGLN2
* Calcium cation -> CAMK2G group (CAMK2G, CAMK2A, CAMK2B, CAMK2D)
* CAMK2G group -> EP300/CREBBP
* PDK1 -| PDHA1/PDHA2/PDHB (phosphorylation)

Genes
* IL6 (100586527): interleukin-6 isoform X2 [K05405]
* IL6R (100604063): interleukin-6 receptor subunit alpha isoform X1 [K05055]
* STAT3 (100598877): signal transducer and activator of transcription 3 isoform X1 [K04692]
* TLR4 (100601154): toll-like receptor 4 isoform X1 [K10160]
* IFNG (100583022): interferon gamma [K04687]
* IFNGR1 (100598615): interferon gamma receptor 1 isoform X1 [K05132]
* IFNGR2 (105738709): interferon gamma receptor 2 [K05133]
* RELA (100588439): transcription factor p65 [K04735]
* NFKB1 (100581655): nuclear factor NF-kappa-B p105 subunit isoform X1 [K02580]
* INS (100586809): insulin isoform X2 [K04526]
* EGF (100588963): pro-epidermal growth factor isoform X1 [K04357]
* IGF1 (100595306): insulin-like growth factor I isoform X3 [K05459]
* INSR (100597533): insulin receptor isoform X1 [K04527; EC 2.7.10.1]
* EGFR (100597255): epidermal growth factor receptor isoform X1 [K04361; EC 2.7.10.1]
* IGF1R (100593288): insulin-like growth factor 1 receptor isoform X1 [K05087; EC 2.7.10.1]
* ERBB2 (100601700): receptor tyrosine-protein kinase erbB-2 isoform X1 [K05083; EC 2.7.10.1]
* MAP2K1 (100579506): dual specificity mitogen-activated protein kinase kinase 1 [K04368; EC 2.7.12.2]
* MAP2K2 (100591827): dual specificity mitogen-activated protein kinase kinase 2 [K04369; EC 2.7.12.2]
* MAPK1 (100600574): mitogen-activated protein kinase 1 [K04371; EC 2.7.11.24]
* MAPK3 (100584480): mitogen-activated protein kinase 3 [K04371; EC 2.7.11.24]
* MKNK2 (100605395): MAP kinase-interacting serine/threonine-protein kinase 2 [K04372; EC 2.7.11.1]
* MKNK1 (100586788): MAP kinase-interacting serine/threonine-protein kinase 1 isoform X5 [K04372; EC 2.7.11.1]
* PIK3CA (100588218): phosphatidylinositol 4,5-bisphosphate 3-kinase catalytic subunit alpha isoform [K00922; EC 2.7.1.153]
* PIK3CD (100580872): phosphatidylinositol 4,5-bisphosphate 3-kinase catalytic subunit delta isoform isoform X1 [K00922; EC 2.7.1.153]
* PIK3CB (100584384): phosphatidylinositol 4,5-bisphosphate 3-kinase catalytic subunit beta isoform isoform X1 [K00922; EC 2.7.1.153]
* PIK3R1 (100605788): phosphatidylinositol 3-kinase regulatory subunit alpha isoform X1 [K02649]
* PIK3R3 (100591270): phosphatidylinositol 3-kinase regulatory subunit gamma isoform X1 [K02649]
* PIK3R2 (100599301): phosphatidylinositol 3-kinase regulatory subunit beta [K02649]
* AKT3 (100604331): RAC-gamma serine/threonine-protein kinase isoform X1 [K04456; EC 2.7.11.1]
* AKT2 (100587864): RAC-beta serine/threonine-protein kinase isoform X1 [K04456; EC 2.7.11.1]
* AKT1 (100587109): RAC-alpha serine/threonine-protein kinase [K04456; EC 2.7.11.1]
* MTOR (100594291): serine/threonine-protein kinase mTOR isoform X1 [K07203; EC 2.7.11.1]
* EIF4EBP1 (105740136): eukaryotic translation initiation factor 4E-binding protein 1 [K07205]
* EIF4E1B (100581346): eukaryotic translation initiation factor 4E type 1B isoform X1 [K03259]
* EIF4E2 (100593960): eukaryotic translation initiation factor 4E type 2 isoform X1 [K03259]
* EIF4E (100597388): eukaryotic translation initiation factor 4E isoform X1 [K03259]
* RPS6KB2 (100606492): ribosomal protein S6 kinase beta-2 isoform X1 [K04688; EC 2.7.11.1]
* RPS6KB1 (100593862): ribosomal protein S6 kinase beta-1 isoform X1 [K04688; EC 2.7.11.1]
* RPS6 (100601574): 40S ribosomal protein S6 [K02991]
* 100600765: small subunit ribosomal protein S6e [K02991]
* HIF1A (100588621): hypoxia-inducible factor 1-alpha isoform X2 [K08268]
* VHL (100600696): von Hippel-Lindau disease tumor suppressor isoform X2 [K03871]
* RBX1 (100596079): E3 ubiquitin-protein ligase RBX1 isoform X1 [K03868; EC 2.3.2.32]
* 100581166: elongin-C-like [K03872]
* ELOC (100596876): elongin-C isoform X1 [K03872]
* 100604447: elongin-B [K03873]
* ELOB (100584170): elongin-B [K03873]
* CUL2 (100593391): cullin-2 isoform X1 [K03870]
* EGLN3 (100591967): egl nine homolog 3 isoform X1 [K09592; EC 1.14.11.29]
* EGLN1 (100594374): egl nine homolog 1 isoform X1 [K09592; EC 1.14.11.29]
* EGLN2 (100584172): egl nine homolog 2 [K09592; EC 1.14.11.29]
* ARNT (100579793): aryl hydrocarbon receptor nuclear translocator isoform X3 [K09097]
* EP300 (100589381): histone acetyltransferase p300 [K04498; EC 2.3.1.48]
* CREBBP (100596998): CREB-binding protein isoform X1 [K04498; EC 2.3.1.48]
* CYBB (100605123): cytochrome b-245 heavy chain [K21421; EC 1.-.-.-]
* PLCG1 (100591458): 1-phosphatidylinositol 4,5-bisphosphate phosphodiesterase gamma-1 isoform X1 [K01116; EC 3.1.4.11]
* PLCG2 (100604145): 1-phosphatidylinositol 4,5-bisphosphate phosphodiesterase gamma-2 [K05859; EC 3.1.4.11]
* PRKCA (100591651): protein kinase C alpha type isoform X1 [K02677; EC 2.7.11.13]
* PRKCB (100590939): protein kinase C beta type isoform X2 [K19662; EC 2.7.11.13]
* PRKCG (100601464): protein kinase C gamma type [K19663; EC 2.7.11.13]
* CAMK2G (100597007): calcium/calmodulin-dependent protein kinase type II subunit gamma isoform X1 [K04515; EC 2.7.11.17]
* CAMK2A (100600165): calcium/calmodulin-dependent protein kinase type II subunit alpha isoform X1 [K04515; EC 2.7.11.17]
* CAMK2B (100591995): calcium/calmodulin-dependent protein kinase type II subunit beta isoform X1 [K04515; EC 2.7.11.17]
* CAMK2D (100580290): calcium/calmodulin-dependent protein kinase type II subunit delta isoform X30 [K04515; EC 2.7.11.17]
* TIMP1 (100602431): metalloproteinase inhibitor 1 [K16451]
* LTBR (100582084): tumor necrosis factor receptor superfamily member 3 isoform X1 [K03159]
* EPO (100607433): erythropoietin isoform X1 [K05437]
* TF (100594942): transferrin precursor [K14736]
* 100605411: transferrin receptor protein 1 [K06503]
* 115833935: transferrin receptor protein 1-like [K06503]
* 115833954: LOW QUALITY PROTEIN: transferrin receptor protein 1-like [K06503]
* TFRC (101178200): transferrin receptor protein 1 [K06503]
* VEGFA (100601396): vascular endothelial growth factor A isoform X1 [K05448]
* FLT1 (100590200): vascular endothelial growth factor receptor 1 isoform X1 [K05096; EC 2.7.10.1]
* SERPINE1 (100588010): plasminogen activator inhibitor 1 isoform X1 [K03982]
* ANGPT1 (100581421): angiopoietin-1 isoform X1 [K05465]
* ANGPT2 (100591550): angiopoietin-2 isoform X2 [K05466]
* ANGPT4 (100593249): angiopoietin-4 [K05467]
* TEK (100606897): angiopoietin-1 receptor isoform X1 [K05121; EC 2.7.10.1]
* EDN1 (100579923): endothelin-1 [K16366]
* NOS2 (100589003): nitric oxide synthase, inducible [K13241; EC 1.14.13.39]
* NOS3 (100592456): nitric oxide synthase, endothelial isoform X1 [K13242; EC 1.14.13.39]
* HMOX1 (100587046): heme oxygenase 1 [K00510; EC 1.14.14.18]
* NPPA (100597587): natriuretic peptides A [K12334]
* SLC2A1 (100594511): solute carrier family 2, facilitated glucose transporter member 1 [K07299]
* PDK1 (100601990): pyruvate dehydrogenase (acetyl-transferring) kinase isozyme 1, mitochondrial isoform X1 [K12077; EC 2.7.11.2]
* HK3 (100591401): hexokinase-3 [K00844; EC 2.7.1.1]
* HK1 (100595917): hexokinase-1 [K00844; EC 2.7.1.1]
* HK2 (100593006): hexokinase-2 [K00844; EC 2.7.1.1]
* HKDC1 (100595352): hexokinase HKDC1 isoform X1 [K00844; EC 2.7.1.1]
* PFKM (100587636): ATP-dependent 6-phosphofructokinase, muscle type [K00850; EC 2.7.1.11]
* 100582114: ATP-dependent 6-phosphofructokinase, liver type [K00850; EC 2.7.1.11]
* PFKP (100601116): ATP-dependent 6-phosphofructokinase, platelet type isoform X1 [K00850; EC 2.7.1.11]
* PFKL (115833153): ATP-dependent 6-phosphofructokinase, liver type [K00850; EC 2.7.1.11]
* GAPDH (100583761): glyceraldehyde-3-phosphate dehydrogenase [K00134; EC 1.2.1.12]
* 115832285: glyceraldehyde-3-phosphate dehydrogenase-like [K00134; EC 1.2.1.12]
* ALDOB (100599436): fructose-bisphosphate aldolase B isoform X1 [K01623; EC 4.1.2.13]
* ALDOC (100592948): fructose-bisphosphate aldolase C isoform X1 [K01623; EC 4.1.2.13]
* ALDOA (115830359): fructose-bisphosphate aldolase A [K01623; EC 4.1.2.13]
* ENO3 (100590148): beta-enolase [K01689; EC 4.2.1.11]
* ENO1 (100602229): alpha-enolase [K01689; EC 4.2.1.11]
* ENO2 (100600313): gamma-enolase [K01689; EC 4.2.1.11]
* 100593778: LOW QUALITY PROTEIN: alpha-enolase [K01689; EC 4.2.1.11]
* PGK2 (100593373): phosphoglycerate kinase 2 [K00927; EC 2.7.2.3]
* PGK1 (100586287): phosphoglycerate kinase 1 isoform X1 [K00927; EC 2.7.2.3]
* PFKFB3 (100582783): 6-phosphofructo-2-kinase/fructose-2, 6-bisphosphatase 3 isoform X1 [K01103; EC 2.7.1.105, 3.1.3.46]
* 100586354: L-lactate dehydrogenase A chain-like [K00016; EC 1.1.1.27]
* 100579290: L-lactate dehydrogenase A-like 6B [K00016; EC 1.1.1.27]
* LDHAL6B (100581597): L-lactate dehydrogenase A-like 6B [K00016; EC 1.1.1.27]
* LDHB (100587841): L-lactate dehydrogenase B chain isoform X2 [K00016; EC 1.1.1.27]
* 100604698: L-lactate dehydrogenase A chain [K00016; EC 1.1.1.27]
* LDHC (100605915): L-lactate dehydrogenase C chain isoform X2 [K00016; EC 1.1.1.27]
* LDHAL6A (100606586): L-lactate dehydrogenase A-like 6A isoform X1 [K00016; EC 1.1.1.27]
* BCL2 (100599011): apoptosis regulator Bcl-2 [K02161]
* CDKN1A (100599083): cyclin-dependent kinase inhibitor 1 [K06625]
* CDKN1B (100589956): cyclin-dependent kinase inhibitor 1B [K06624]
* PDHA1 (100587584): pyruvate dehydrogenase E1 component subunit alpha, somatic form, mitochondrial [K00161; EC 1.2.4.1]
* PDHA2 (100595000): pyruvate dehydrogenase E1 component subunit alpha, testis-specific form, mitochondrial isoform X1 [K00161; EC 1.2.4.1]
* PDHB (100606854): pyruvate dehydrogenase E1 component subunit beta, mitochondrial [K00162; EC 1.2.4.1]

Compounds on the reference map, across all species
ATP; Oxygen; Pyruvate; Acetyl-CoA; 2-Oxoglutarate; D-Glucose; Ascorbate; Calcium cation; Diacylglycerol; (S)-Lactate; Lipopolysaccharide; Nitric oxide; Superoxide; D-myo-Inositol 1,4,5-trisphosphate; Fe2+

Related pathways
* Citrate cycle (TCA cycle); MAPK signaling pathway; Calcium signaling pathway; Ubiquitin mediated proteolysis; mTOR signaling pathway; PI3K-Akt signaling pathway; VEGF signaling pathway
